Triple‐Catalytic, Fully Biogenic Synthesis of Cyclic Carbonates
A Triple‐Catalytic, Fully Biogenic Synthesis of Cyclic Carbonates. Robin Stuhr, et al. ChemSusChem. 2026 Jan 14;19(1). PMC12802824, F4

Vanadium‐catalyzed self‐epoxidation of allyl hydroperoxides to epoxy alcohols by an oxygen transfer exemplified by the 4‐octene pathway
